(R)-mevalonate degradation in Streptobacillus felis

Class: Metabolic intermediate metabolism. Proteins placed by automatic annotation (unreviewed entries).

Sub-pathway: (S)-3-hydroxy-3-methylglutaryl-CoA from (R)-mevalonate
Step 1 of 1: hydroxymethylglutaryl-CoA reductase (EC 1.1.1.88). Genes: HP397_03595 (A0A7Z0TAD6)
  (R)-mevalonate + 2 NAD(+) + CoA = (3S)-3-hydroxy-3-methylglutaryl-CoA + 2 NADH + 2 H(+) [RHEA:14833]
